Pathway: Tryptophan metabolism - Fibrella aestuarina
KEGG pathway fae00380
Organism: Fibrella aestuarina (Prokaryotes > Bacteria > Bacteroidota > Fibrella)
The steps and any description are KEGG's general ones. This genome's genes are matched to them by orthology.
Class: Metabolism > Amino acid metabolism

## Reactions
- L-Tryptophan => L-Formylkynurenine. L-Tryptophan + Oxygen <=> L-Formylkynurenine (R00678, EC 1.13.11.11). Catalysed by tryptophan 2,3-dioxygenase: tdo2 (FAES_4492).
- 3-Hydroxy-L-kynurenine => 3-Hydroxyanthranilate. 3-Hydroxy-L-kynurenine + H2O <=> 3-Hydroxyanthranilate + L-Alanine (R02668, EC 3.7.1.3). Catalysed by kynureninase: kynU (FAES_2741).
- 3-Hydroxyanthranilate => Cinnavalininate. 2 3-Hydroxyanthranilate + 4 Oxygen <=> Cinnavalininate + 2 Superoxide + 2 Hydrogen peroxide + 2 H+ (R02670, EC 1.11.1.21, 1.11.1.6). Catalysed by catalase: katA (FAES_pFAES01001); catalase-peroxidase: FAES_1676.
- Indole-3-acetaldehyde => Indole-3-acetate. Indole-3-acetaldehyde + NAD+ + H2O <=> Indole-3-acetate + NADH + H+ (R02678, EC 1.2.1.3). Catalysed by aldehyde dehydrogenase (NAD+): alkH (FAES_3829).
- Indolepyruvate => Indole-3-acetate. Indolepyruvate + NADPH + H+ + Oxygen <=> Indole-3-acetate + NADP+ + H2O + CO2 (R10181, EC 1.14.13.168). Catalysed by indole-3-pyruvate monooxygenase: FAES_0894.
- (Indol-3-yl)acetamide => Indole-3-acetate. (Indol-3-yl)acetamide + H2O <=> Indole-3-acetate + Ammonia (R03096, EC 3.5.1.4). Catalysed by amidase: FAES_4350.
- 3-Indoleacetonitrile => Indole-3-acetate. 3-Indoleacetonitrile + 2 H2O <=> Indole-3-acetate + Ammonia (R03093, EC 3.5.5.1). Catalysed by nitrilase: FAES_0998.
- L-Formylkynurenine => Formylanthranilate. L-Formylkynurenine + H2O <=> Formylanthranilate + L-Alanine (R03936, EC 3.7.1.3). Catalysed by kynureninase: kynU.
- L-Kynurenine => Anthranilate. L-Kynurenine + H2O <=> Anthranilate + L-Alanine (R00987, EC 3.7.1.3). Catalysed by kynureninase: kynU.
- 3-Hydroxykynurenamine => 4,8-Dihydroxyquinoline. 3-Hydroxykynurenamine + Oxygen <=> 4,8-Dihydroxyquinoline + Ammonia + Hydrogen peroxide (R04907, EC 1.4.3.4). Catalysed by monoamine oxidase: FAES_4802, FAES_5250, aofH (FAES_5356).
- 2-Oxoadipate => Glutaryl-CoA. 2-Oxoadipate + CoA + NAD+ <=> Glutaryl-CoA + CO2 + NADH + H+ (R01933, EC 1.2.1.-). Catalysed by dihydrolipoyl dehydrogenase: FAES_1037, FAES_1864; 2-oxoglutarate dehydrogenase E2 component (dihydrolipoamide succinyltransferase): FAES_1865, FAES_2024.
- Glutaryl-CoA => Crotonoyl-CoA. Glutaryl-CoA + Electron-transferring flavoprotein <=> Crotonoyl-CoA + Reduced electron-transferring flavoprotein + CO2 (R02488, EC 1.3.8.6). Catalysed by glutaryl-CoA dehydrogenase: FAES_2724.
- Crotonoyl-CoA => (S)-3-Hydroxybutanoyl-CoA. (S)-3-Hydroxybutanoyl-CoA <=> Crotonoyl-CoA + H2O (R03026, EC 4.2.1.17). Catalysed by 3-hydroxyacyl-CoA dehydrogenase / enoyl-CoA hydratase / 3-hydroxybutyryl-CoA epimerase: FAES_1608.
- (S)-3-Hydroxybutanoyl-CoA => Acetoacetyl-CoA. (S)-3-Hydroxybutanoyl-CoA + NAD+ <=> Acetoacetyl-CoA + NADH + H+ (R01975, EC 1.1.1.35). Catalysed by 3-hydroxyacyl-CoA dehydrogenase / enoyl-CoA hydratase / 3-hydroxybutyryl-CoA epimerase: FAES_1608.
- Acetoacetyl-CoA => Acetyl-CoA. 2 Acetyl-CoA <=> CoA + Acetoacetyl-CoA (R00238, EC 2.3.1.9). Catalysed by acetyl-CoA C-acetyltransferase: FAES_1605, FAES_3365.
- 5-Hydroxykynurenamine => 4,6-Dihydroxyquinoline. 5-Hydroxykynurenamine + H2O + Oxygen <=> 4,6-Dihydroxyquinoline + Ammonia + Hydrogen peroxide + H2O (R04908, EC 1.4.3.4). Catalysed by monoamine oxidase: FAES_4802, FAES_5250, aofH.
- Serotonin => 5-Hydroxyindoleacetaldehyde. Serotonin + H2O + Oxygen <=> 5-Hydroxyindoleacetaldehyde + Ammonia + Hydrogen peroxide (R02908, EC 1.4.3.4). Catalysed by monoamine oxidase: FAES_4802, FAES_5250, aofH.
- 5-Hydroxyindoleacetaldehyde => 5-Hydroxyindoleacetate. 5-Hydroxyindoleacetaldehyde + NAD+ + H2O <=> 5-Hydroxyindoleacetate + H+ + NADH (R04903, EC 1.2.1.3). Catalysed by aldehyde dehydrogenase (NAD+): alkH.
- Tryptamine => Indole-3-acetaldehyde. Tryptamine + H2O + Oxygen <=> Indole-3-acetaldehyde + Ammonia + Hydrogen peroxide (R02173, EC 1.4.3.4). Catalysed by monoamine oxidase: FAES_4802, FAES_5250, aofH.

## Compounds on the reference map, across all species
Acetyl-CoA; L-Tryptophan; Anthranilate; 2-Oxoadipate; L-Kynurenine; Indolepyruvate; Acetoacetyl-CoA; Tryptamine; Indole; Glutaryl-CoA; 3-Hydroxyanthranilate; Indole-3-acetaldehyde; 5-Hydroxy-L-tryptophan; Serotonin; Crotonoyl-CoA; Indole-3-acetate; Indole-3-ethanol; N-Acetylserotonin; 7,8-Dihydroxykynurenate; (S)-3-Hydroxybutanoyl-CoA; 7,8-Dihydro-7,8-dihydroxykynurenate; 4-(2-Aminophenyl)-2,4-dioxobutanoate; Melatonin; 4-Hydroxy-2-quinolinecarboxylic acid; 2-Aminophenol; 2-Aminophenoxazin-3-one; N-Acetylisatin; 2-Aminomuconate; N-Acetylindoxyl; Xanthurenic acid; (Indol-3-yl)acetamide; L-Formylkynurenine; 2,3-Dihydroxyindole; Indole-3-acetaldehyde oxime; 3-Indoleacetonitrile; 3-Hydroxy-L-kynurenine; (Indol-3-yl)glycolaldehyde; gamma-Oxalocrotonate; 2-Formylaminobenzaldehyde; Quinolinate; 2-Aminomuconate semialdehyde; 2-Amino-3-carboxymuconate semialdehyde; 5-Hydroxyindoleacetaldehyde; 5-Hydroxyindoleacetate; 3-Hydroxykynurenamine; 4,8-Dihydroxyquinoline; 5-Hydroxykynurenamine; 4,6-Dihydroxyquinoline; Cinnavalininate; 5-(3'-Carboxy-3'-oxopropenyl)-4,6-dihydroxypicolinate; Formyl-N-acetyl-5-methoxykynurenamine; 6-Hydroxymelatonin; 3-Methylindolepyruvate; 4-(2-Amino-3-hydroxyphenyl)-2,4-dioxobutanoate; 5-Hydroxyindolepyruvate; Formyl-5-hydroxykynurenamine; 5-Hydroxy-N-formylkynurenine; 5-Hydroxykynurenine; 4-(2-Amino-5-hydroxyphenyl)-2,4-dioxobutanoate; Formylanthranilate; 5-(2'-Formylethyl)-4,6-dihydroxypicolinate; 5-(2'-Carboxyethyl)-4,6-dihydroxypicolinate; 5-(3'-Carboxy-3'-oxopropyl)-4,6-dihydroxypicolinate; Indoxyl; 5-Methoxytryptamine; 5-Methoxyindoleacetate; 6-Hydroxykynurenate; 8-Methoxykynurenate; 3-Methoxyanthranilate; 5-Hydroxyindoleacetylglycine; 3-Methyldioxyindole; 2-Formaminobenzoylacetate; Glucobrassicin; N-Methylserotonin; N-Methyltryptamine; Skatole; Picolinic acid; Indolylmethylthiohydroximate; Indolylmethyl-desulfoglucosinolate; S-(Indolylmethylthiohydroximoyl)-L-cysteine; N-Hydroxyl-tryptamine; (R)-(Indol-3-yl)lactate; 2-Oxoindole-3-acetate; Didemethylasterriquinone D

## Related pathways
- Glycolysis / Gluconeogenesis; Benzoate degradation; Phenylalanine, tyrosine and tryptophan biosynthesis; Aminobenzoate degradation; Nicotinate and nicotinamide metabolism
